A KEGG organism pathway
Organism: Comamonas thiooxydans (Prokaryotes > Bacteria > Betaproteobacteria > Comamonas)
Genes are placed on KEGG's reference pathway by orthology. The organism may not use every step.

Genes
CtCNB1_4433: preprotein translocase, SecY subunit [K03076]
CtCNB1_0352: preprotein translocase, SecE subunit [K03073]
CtCNB1_1061: preprotein translocase, SecG subunit [K03075]
CtCNB1_4738: protein-export membrane protein SecD [K03072]
CtCNB1_4737: protein-export membrane protein SecF [K03074]
CtCNB1_4739: preprotein translocase, YajC subunit [K03210]
CtCNB1_4800: inner membrane insertion protein [K03217]
CtCNB1_0753: preprotein translocase, SecA subunit [K03070; EC 7.4.2.8]
CtCNB1_3886: protein-export protein SecB [K03071]
CtCNB1_4076: signal recognition particle protein [K03106; EC 3.6.5.4]
CtCNB1_3903: signal recognition particle-docking protein [K03110]
CtCNB1_0735: twin-arginine translocation protein, TatA/E [K03116]
CtCNB1_0736: twin-arginine translocation protein, TatB [K03117]
CtCNB1_0737: Sec-independent protein translocase, TatC [K03118]
CtCNB1_0980: signal peptidase I [K03100; EC 3.4.21.89]
CtCNB1_0860: lipoprotein signal peptidase [K03101; EC 3.4.23.36]
CtCNB1_2465: lipoprotein signal peptidase [K03101; EC 3.4.23.36]

The pathway described above: Protein export - Comamonas thiooxydans
KEGG pathway ctt03060
Class: Genetic Information Processing > Folding, sorting and degradation
